Glutathione metabolism in Giardia intestinalis (strain ATCC 50803 / WB clone C6)
Subsystem of Path2Models BMID000000140944, a genome-scale metabolic model of Giardia intestinalis (strain ATCC 50803 / WB clone C6). It holds 6 reactions and 5 genes.
The model assigns no subsystems; reactions are grouped by the KEGG pathway of their KEGG reaction, so a group may be only a fragment of its pathway. Arrows are two-way because the pipeline did not curate directions.

1. D-glucose-6-phosphate:NADP+ 1-oxidoreductase, EC 1.1.1.49
   H(+) + 6-O-phosphono-D-glucono-1,5-lactone + NADPH <-> NADP(+) + beta-D-glucose 6-phosphate(2-)  (intracellular)
   Genes: GL50803_8682

2. L-ornithine carboxy-lyase (putrescine-forming), EC 4.1.1.17
   H(+) + L-ornithinium(1+) <-> putrescine + CO(2)  (intracellular)
   Genes: GL50803_94582

3. L-glutamate:L-cysteine gamma-ligase (ADP-forming), EC 6.3.2.2
   H(+) + L-gamma-glutamyl-L-cysteinate(1-) + ADP + phosphate <-> ATP + L-cysteine zwitterion + L-glutamate  (intracellular)
   Genes: GL50803_16001

4. L-cysteinylglycine dipeptidase, EC 3.4.11.1, 3.4.11.2, 3.4.11.23, 3.4.13.-, 3.4.13.18, 3.4.13.3
   H2O + L-cysteinylglycine <-> glycine + L-cysteine zwitterion  (intracellular)
   Genes: GL50803_8407

5. R04951, EC 3.4.11.1, 3.4.11.2, 3.4.11.23, 3.4.13.-
   H2O + R-S-Cysteinylglycine <-> S-alkyl-L-cysteine + glycine  (intracellular)
   Genes: GL50803_8407

6. RX:glutathione R-transferase, EC 2.5.1.18
   hexyl group + R-S-Glutathione <-> glutathione + RX  (intracellular)
   Genes: GL50803_15326

Genes: GL50803_8682, GL50803_94582, GL50803_16001, GL50803_15326, GL50803_8407